A6J5K6
Organism: Rattus norvegicus (translated from human by orthology)
Evidence: text mining, prediction, high-throughput screens or automatic expansion of pathway diagrams; not curated as such by hand
Identifier: A6J5K6

Text-mined or predicted regulation:
Ddit3 induces transcription of A6J5K6 [ExTRI; PMID 21805478]
Pitx1 (Pituitary homeobox 1) induces transcription of A6J5K6 [ExTRI; PMID 10859489]
Pitx2 (Pituitary homeobox 2) induces transcription of A6J5K6 [ExTRI; PMID 10859489]
Pitx3 (Pituitary homeobox 3) induces transcription of A6J5K6 [ExTRI; PMID 18042638]
Spi1 induces transcription of A6J5K6 [ExTRI; PMID 18042638]
Transcription factors without a cited paper, each regulates transcription of A6J5K6: Mitf [PAZAR, DoRothEA confidence D]; Nfkb1 [RegNetwork, TRED, DoRothEA confidence D]
Transcription factors without a cited paper, each represses transcription of A6J5K6: Sp1 [TFactS, TRRD, DoRothEA confidence D]